Organism: Cryobacterium tepidiphilum. Proteins placed by automatic annotation (unreviewed entries).

Sub-pathway: FAD from FMN
Step 1 of 1: FAD synthase (EC 2.7.7.2); riboflavin kinase (EC 2.7.1.26). Genes: EEJ31_06970 (A0A3M8LE35)
  FMN + ATP + H(+) = FAD + diphosphate [RHEA:17237]
  riboflavin + ATP = FMN + ADP + H(+) [RHEA:14357]

Pathway: FAD biosynthesis (cofactor biosynthesis) in Cryobacterium tepidiphilum.
